Organism: Erythrocercus mccallii. Proteins placed by automatic annotation (unreviewed entries).

Sub-pathway: myo-inositol from D-glucose 6-phosphate
Step 1 of 2: inositol-3-phosphate synthase (EC 5.5.1.4). Genes: Isyna1a (ERYMCC_R14909, A0A7K5PW07)
  D-glucose 6-phosphate = 1D-myo-inositol 3-phosphate [RHEA:10716]
Step 2 of 2: inositol-phosphate phosphatase (EC 3.1.3.25). Genes: Impa2 (ERYMCC_R00131, A0A7K5PCB5)
  a myo-inositol phosphate + H2O = myo-inositol + phosphate [RHEA:24056]

Not placed at a step:
Other members. Genes: Impa1 (ERYMCC_R12600, A0A7K5PTA6)

Pathway: myo-inositol biosynthesis (polyol metabolism) in Erythrocercus mccallii.
